MapMan bin: RNA processing > pre-mRNA splicing > U1/U2/U4/U5-associated Sm accessory ribonucleoprotein complex > component Sm-E
Species: Medicago truncatula
Database: MapMan bin assignment (PLAZA 5.0)
Identifier: 16.2.2.5
Parent bin: RNA processing > pre-mRNA splicing > U1/U2/U4/U5-associated Sm accessory ribonucleoprotein complex

Genes assigned to this bin (2):
- Medtr5g072530
- Medtr2g104440
